Organism: Oryza brachyantha
Source: MapMan bin assignment (PLAZA 5.0)

Subgroup 1 (4):
LOC102707260 OB08G19320 OB07G22710 LOC102715664

Subgroup 2 (2):
- LOC102709901 (eukaryotic translation initiation factor 1A-like)
- LOC102713000 (eukaryotic translation initiation factor 1A)

MapMan bin: Protein biosynthesis > translation initiation > Pre-Initiation Complex (PIC) module > eIF1 PIC assembly factor activity
Identifier: 17.4.1.1
Parent bin: Protein biosynthesis > translation initiation > Pre-Initiation Complex (PIC) module
Child terms with annotated genes: Protein biosynthesis > translation initiation > Pre-Initiation Complex (PIC) module > eIF1 PIC assembly factor activity > assembly factor (eIF1) (4); Protein biosynthesis > translation initiation > Pre-Initiation Complex (PIC) module > eIF1 PIC assembly factor activity > assembly factor (eIF1A) (2)
